# Carbon fixation in photosynthetic organisms - Aquifex aeolicus
KEGG pathway aae00710
Organism: Aquifex aeolicus (Prokaryotes > Bacteria > Aquificota > Aquifex)
The steps and any description are KEGG's general ones. This genome's genes are matched to them by orthology.
Class: Metabolism > Energy metabolism

Reductive pentose phosphate cycle (Calvin cycle) (module M00165, partly present)
1) CO2 + D-Ribulose 1,5-bisphosphate => 3-Phospho-D-glycerate. Reaction R00024. No gene is listed for this step.
2) 3-Phospho-D-glycerate => 3-Phospho-D-glyceroyl phosphate. ATP + 3-Phospho-D-glycerate <=> ADP + 3-Phospho-D-glyceroyl phosphate (R01512, EC 2.7.2.3). Catalysed by phosphoglycerate kinase: pgk (aq_118).
3) 3-Phospho-D-glyceroyl phosphate => D-Glyceraldehyde 3-phosphate. D-Glyceraldehyde 3-phosphate + Orthophosphate + NAD+ <=> 3-Phospho-D-glyceroyl phosphate + NADH + H+ (R01061, EC 1.2.1.12). Catalysed by glyceraldehyde 3-phosphate dehydrogenase (phosphorylating): gap (aq_1065).
4) D-Glyceraldehyde 3-phosphate <=> Glycerone phosphate (R01015, EC 5.3.1.1). Catalysed by triosephosphate isomerase (TIM): timA (aq_360).
5) D-Glyceraldehyde 3-phosphate + Glycerone phosphate => D-Fructose 1,6-bisphosphate. D-Fructose 1,6-bisphosphate <=> Glycerone phosphate + D-Glyceraldehyde 3-phosphate (R01068, EC 4.1.2.13). Catalysed by fructose-bisphosphate aldolase, class II: fba (aq_1390).
6) D-Fructose 1,6-bisphosphate => D-Fructose 6-phosphate. Reaction R00762. No gene is listed for this step.
7) D-Fructose 6-phosphate + D-Glyceraldehyde 3-phosphate <=> D-Erythrose 4-phosphate + D-Xylulose 5-phosphate (R01067, EC 2.2.1.1). Catalysed by transketolase: tktA (aq_1765).
8) D-Erythrose 4-phosphate + Glycerone phosphate => Sedoheptulose 1,7-bisphosphate. Sedoheptulose 1,7-bisphosphate <=> Glycerone phosphate + D-Erythrose 4-phosphate (R01829, EC 4.1.2.13). Catalysed by fructose-bisphosphate aldolase, class II: fba.
9) From the product of step 7: D-Erythrose 4-phosphate + D-Fructose 6-phosphate => Sedoheptulose 7-phosphate + D-Glyceraldehyde 3-phosphate. Sedoheptulose 7-phosphate + D-Glyceraldehyde 3-phosphate <=> D-Erythrose 4-phosphate + D-Fructose 6-phosphate (R08575, EC 2.2.1.2). Catalysed by transaldolase: talC (aq_119).
10) From the product of step 8: Sedoheptulose 1,7-bisphosphate => Sedoheptulose 7-phosphate. Reaction R01845. No gene is listed for this step.
11) Sedoheptulose 7-phosphate + D-Glyceraldehyde 3-phosphate <=> D-Ribose 5-phosphate + D-Xylulose 5-phosphate (R01641, EC 2.2.1.1). Catalysed by transketolase: tktA.
12) D-Ribose 5-phosphate <=> D-Ribulose 5-phosphate (R01056, EC 5.3.1.6). Catalysed by ribose 5-phosphate isomerase B: rpiB (aq_1138).
13) From the product of step 11: D-Xylulose 5-phosphate => D-Ribulose 5-phosphate. D-Ribulose 5-phosphate <=> D-Xylulose 5-phosphate (R01529, EC 5.1.3.1). Catalysed by ribulose-phosphate 3-epimerase: cbbE2 (aq_968).
14) D-Ribulose 5-phosphate => D-Ribulose 1,5-bisphosphate. Reaction R01523. No gene is listed for this step.

Further reactions
Oxaloacetate => (S)-Malate. (S)-Malate + NAD+ <=> Oxaloacetate + NADH + H+ (R00342, EC 1.1.1.37). Catalysed by malate dehydrogenase: mdh2 (aq_1665), mdh1 (aq_1782).
